L-phenylalanine biosynthesis in Salinimonas iocasae

Class: Amino-acid biosynthesis. Proteins placed by automatic annotation (unreviewed entries).

Sub-pathway: phenylpyruvate from prephenate
Step 1 of 1: prephenate dehydratase (EC 4.2.1.51); chorismate mutase (EC 5.4.99.5). Genes: pheA (FBQ74_11635, A0A5B7YFQ0)
  prephenate + H(+) = 3-phenylpyruvate + CO2 + H2O [RHEA:21648]
  chorismate = prephenate [RHEA:13897]
